Pentose phosphate pathway in Primorskyibacter sedentarius

Class: Carbohydrate degradation. Proteins placed by automatic annotation (unreviewed entries).

Sub-pathway: D-ribose 5-phosphate from D-ribulose 5-phosphate (non-oxidative stage)
Step 1 of 1: ribose-5-phosphate isomerase (EC 5.3.1.6). Genes: rpiA (EDD52_11355, A0A4R3J613)
  aldehydo-D-ribose 5-phosphate = D-ribulose 5-phosphate [RHEA:14657]

Sub-pathway: D-glyceraldehyde 3-phosphate and beta-D-fructose 6-phosphate from D-ribose 5-phosphate and D-xylulose 5-phosphate (non-oxidative stage)
Step 2 of 3: transaldolase (EC 2.2.1.2). Genes: EDD52_12324 (A0A4R3J132), tal (EDD52_101724, A0A4R3JPS6)
  D-sedoheptulose 7-phosphate + D-glyceraldehyde 3-phosphate = D-erythrose 4-phosphate + beta-D-fructose 6-phosphate [RHEA:17053]

Sub-pathway: D-ribulose 5-phosphate from D-glucose 6-phosphate (oxidative stage)
Step 1 of 3: glucose-6-phosphate dehydrogenase (NADP(+)) (EC 1.1.1.49); glucose-6-phosphate dehydrogenase [NAD(P)(+)] (EC 1.1.1.363). Genes: zwf (EDD52_106102, A0A4R3JDM3)
  D-glucose 6-phosphate + NADP(+) = 6-phospho-D-glucono-1,5-lactone + NADPH + H(+) [RHEA:15841]
Step 2 of 3: 6-phosphogluconolactonase (EC 3.1.1.31). Genes: pgl (EDD52_106103, A0A4R3JEE9)
  6-phospho-D-glucono-1,5-lactone + H2O = 6-phospho-D-gluconate + H(+) [RHEA:12556]
Step 3 of 3: phosphogluconate dehydrogenase (NADP(+)-dependent, decarboxylating) (EC 1.1.1.44). Genes: EDD52_103378 (A0A4R3JKU4)
  6-phospho-D-gluconate + NADP(+) = D-ribulose 5-phosphate + CO2 + NADPH [RHEA:10116]
